cis-vaccenate biosynthesis

Organism: Solanum tuberosum
Source: PotatoCyc table of 20230103 (computationally predicted pathway/genome database)

Identifier: PWY-5973
Synonyms: cis vaccenic acid acid biosynthesis
Pathway class: Unsaturated Fatty Acid Biosynthesis
Linked pathways: a palmitoleoyl-[acp] -> palmitoleate biosynthesis I (from (5Z)-dodec-5-enoate); a cis-vaccenoyl-[acp] -> CDP-diacylglycerol biosynthesis II
Evidence in the reference record: experimental

Summary (from the reference record of this pathway):
The only unsaturated fatty acids found in Escherichia coli, palmitoleate and cis-vaccenate, comprise about one-half the fatty acid content of the organism. The proportion of unsaturated fatty acids is known to increase in Escherichia coli with lower growth temperature, a phenomenon found in most organisms that provides a mechanism for adjusting the lipid phase transition of the membrane phospholipids to differing temperatures. β-ketoacyl-ACP synthase II is the only enzyme that can catalyze the conversion of palmitoleate to cis-vaccenate, and is believed to play a major role in the thermal regulation of fatty acid composition of the membrane phospholipids of Escherichia coli [PMID 6988423]. β-ketoacyl-ACP synthase II is one of three β-ketoacyl-ACP synthases (KAS) in Escherichia coli: β-ketoacyl-ACP synthase I, β-ketoacyl-ACP synthase II and β-ketoacyl-ACP synthase III, encoded by fabB, fabF and fabH, respectively. It has been shown that β-ketoacyl-ACP synthase II is more active at low temperatures (relative to the overall rate of fatty acid synthesis) than at high temperatures [PMID 7002930]. This relative increase results in the production of cis-vaccenate rather than palmitoleate. Furthermore, because the former (but not the later) can be incorporated into both positions of sn-glycerol 3-phosphate, the synthesis of diunsaturated phospholipids occurs and the thermotrophic phase transition of the membrane phospholipids is lowered [PMID 6988423]. Some plant species such as Asclepias syriaca and Dolichandra unguis-cati (Doxantha unguis-cati L.) produce relatively high levels of palmitoleate and cis-vaccenate in their seed oils. The plastidal synthesis of cis-vaccenate from palmitoleate via KASII is thought to be similar to that of the Escherichia coli pathway (in [PMID 20943853]). KAS II enzymes (EC 2.3.1.179) have been characterized in Brassica napus [PMID 11442062] and Spinacia oleracea [PMID 6756317], and a NADH-dependent enoyl-ACP reductase (EC 1.3.1.9) has been characterized in these and several other plant species [PMID 6756317, 1912503, 7075600, 7125663].

Reaction steps:
1. a palmitoleoyl-[acp] + a malonyl-[acp] + H+ => an (11Z)-3-oxooctadec-11-enoyl-[acp] + CO2 + a soluble [acyl-carrier protein] (EC 2.3.1.179; 2.3.1.179-RXN)
   enzyme: 3-oxo-cis-vaccenoyl-[acp] synthase, encoded by Soltu.DM.03G036920, Soltu.DM.07G013190, Soltu.DM.12G026340
2. an (11Z)-3-oxooctadec-11-enoyl-[acp] + NADPH + H+ => a (3R,11Z)-3-hydroxyoctadec-11-enoyl-[acp] + NADP+ (EC 1.1.1.100; RXN-9556)
   enzyme: 3-oxoacyl-[acyl-carrier-protein] reductase, encoded by Soltu.DM.12G009520, Soltu.DM.12G009410, Soltu.DM.12G009300, Soltu.DM.12G000430, Soltu.DM.12G000290, Soltu.DM.10G026490, Soltu.DM.10G026480, Soltu.DM.06G027060, Soltu.DM.05G010900, Soltu.DM.03G024450, Soltu.DM.03G024440, Soltu.DM.01G042100
3. a (3R,11Z)-3-hydroxyoctadec-11-enoyl-[acp] => a (2E,11Z)-octadeca-2,11-dienoyl-[acp] + H2O (EC 4.2.1.59; RXN-9557)
   enzyme: 3-hydroxyacyl-[acyl-carrier-protein] dehydratase, encoded by Soltu.DM.01G044290
4. a (2E,11Z)-octadeca-2,11-dienoyl-[acp] + NADH + H+ => a cis-vaccenoyl-[acp] + NAD+ (EC 1.3.1.9; RXN-9558)
   enzyme: enoyl-[acyl-carrier-protein] reductase (NADH), encoded by Soltu.DM.10G029250, Soltu.DM.01G044590, Soltu.DM.01G002010
5. a cis-vaccenoyl-[acp] + H2O => cis-vaccenate + a soluble [acyl-carrier protein] + H+ (EC 3.1.2.14; RXN-9555; location: periplasm (sensu Gram-negative Bacteria), cytosol)
   enzyme: oleoyl-[acyl-carrier-protein] hydrolase, encoded by Soltu.DM.12G024780

Genes (20): Soltu.DM.03G036920, Soltu.DM.07G013190, Soltu.DM.12G026340, Soltu.DM.12G009520, Soltu.DM.12G009410, Soltu.DM.12G009300, Soltu.DM.12G000430, Soltu.DM.12G000290, Soltu.DM.10G026490, Soltu.DM.10G026480, Soltu.DM.06G027060, Soltu.DM.05G010900, Soltu.DM.03G024450, Soltu.DM.03G024440, Soltu.DM.01G042100, Soltu.DM.01G044290, Soltu.DM.10G029250, Soltu.DM.01G044590, Soltu.DM.01G002010, Soltu.DM.12G024780
